Isopentenyl diphosphate biosynthesis via DXP pathway in Aspergillus pseudotamarii

Class: Isoprenoid biosynthesis. Proteins placed by automatic annotation (unreviewed entries).

Sub-pathway: isopentenyl diphosphate from 1-deoxy-D-xylulose 5-phosphate
Step 4 of 6: 2-C-methyl-D-erythritol 2,4-cyclodiphosphate synthase (EC 4.6.1.12). Genes: BDV38DRAFT_291129 (A0A5N6SYT6)
  4-CDP-2-C-methyl-D-erythritol 2-phosphate = 2-C-methyl-D-erythritol 2,4-cyclic diphosphate + CMP [RHEA:23864]
